# Glutathione metabolism - Ehrlichia japonica
KEGG pathway ehh00480
Organism: Ehrlichia japonica (Prokaryotes > Bacteria > Alphaproteobacteria > Ehrlichia)
Projected from a reference pathway through KEGG orthologs, so not all of it need apply to this organism.
Class: Metabolism > Metabolism of other amino acids

[Glutathione biosynthesis, glutamate => glutathione (module M00118, complete in this genome)]
Step 1: L-Glutamate => gamma-L-Glutamyl-L-cysteine. ATP + L-Glutamate + L-Cysteine <=> ADP + Orthophosphate + gamma-L-Glutamyl-L-cysteine (R00894, EC 6.3.2.2). Catalysed by glutamate---cysteine ligase: gshA (EHF_0938).
Step 2: gamma-L-Glutamyl-L-cysteine => Glutathione. ATP + gamma-L-Glutamyl-L-cysteine + Glycine <=> ADP + Orthophosphate + Glutathione (R00497, EC 6.3.2.3). Catalysed by glutathione synthase: gshB (EHF_0291).

[Further reactions]
- Cys-Gly => Glycine + L-Cysteine. Cys-Gly + H2O <=> L-Cysteine + Glycine (R00899, EC 3.4.11.1). Catalysed by leucyl aminopeptidase: EHF_0322.
- R-S-Cysteinylglycine => S-Substituted L-cysteine + Glycine. R-S-Cysteinylglycine + H2O <=> S-Substituted L-cysteine + Glycine (R04951, EC 3.4.11.1). Catalysed by leucyl aminopeptidase: EHF_0322.
- NADP+ => NADPH. Isocitrate + NADP+ <=> 2-Oxoglutarate + CO2 + NADPH + H+ (R00267, EC 1.1.1.42). Catalysed by isocitrate dehydrogenase: icd (EHF_0073).

[Modules complete in this genome]
- Glutathione biosynthesis, glutamate => glutathione (M00118)
